Pathway: Thiamine metabolism - Terricaulis silvestris
KEGG pathway tsv00730
Organism: Terricaulis silvestris (Prokaryotes > Bacteria > Alphaproteobacteria > Terricaulis)
Projected from a reference pathway through KEGG orthologs, so not all of it need apply to this organism.
Class: Metabolism > Metabolism of cofactors and vitamins

Thiamine biosynthesis, prokaryotes, AIR (+ DXP/glycine) => TMP/TPP (module M00895, partly present)
Step 1: Sulfur-carrier protein => Adenylyl-[sulfur-carrier protein]. Reaction R07459. No gene is listed for this step.
Step 2: Adenylyl-[sulfur-carrier protein] => Thiocarboxy-[sulfur-carrier protein]. Reaction R07461. No gene is listed for this step.
Step 3: New starting compound: Glycine => Iminoglycine. Glycine + Oxygen <=> Iminoglycine + Hydrogen peroxide (R07463, EC 1.4.3.19). Catalysed by glycine oxidase: hcnC (DSM104635_01812).
Step 4: 1-Deoxy-D-xylulose 5-phosphate + Iminoglycine + Thiocarboxy-[sulfur-carrier protein] => 2-[(2R,5Z)-2-Carboxy-4-methylthiazol-5(2H)-ylidene]ethyl phosphate. 1-Deoxy-D-xylulose 5-phosphate + Iminoglycine + Thiocarboxy-[sulfur-carrier protein] <=> 2-[(2R,5Z)-2-Carboxy-4-methylthiazol-5(2H)-ylidene]ethyl phosphate + Sulfur-carrier protein + 2 H2O (R10247, EC 2.8.1.10). Catalysed by thiazole synthase: thiG (DSM104635_01688).
Step 5: 2-[(2R,5Z)-2-Carboxy-4-methylthiazol-5(2H)-ylidene]ethyl phosphate => 2-(2-Carboxy-4-methylthiazol-5-yl)ethyl phosphate. Reaction R09977. No gene is listed for this step.
Step 6: New starting compound: Aminoimidazole ribotide => 4-Amino-2-methyl-5-(phosphooxymethyl)pyrimidine. Aminoimidazole ribotide + S-Adenosyl-L-methionine <=> 4-Amino-2-methyl-5-(phosphooxymethyl)pyrimidine + 5'-Deoxyadenosine + L-Methionine + Formate + CO (R03472, EC 4.1.99.17). Catalysed by phosphomethylpyrimidine synthase: thiC (DSM104635_00080).
Step 7: 4-Amino-2-methyl-5-(phosphooxymethyl)pyrimidine => 4-Amino-5-hydroxymethyl-2-methylpyrimidine diphosphate. ATP + 4-Amino-2-methyl-5-(phosphooxymethyl)pyrimidine <=> ADP + 4-Amino-5-hydroxymethyl-2-methylpyrimidine diphosphate (R04509, EC 2.7.4.7). Catalysed by hydroxymethylpyrimidine/phosphomethylpyrimidine kinase: thiD (DSM104635_01129).
Step 8: 4-Amino-5-hydroxymethyl-2-methylpyrimidine diphosphate + 2-(2-Carboxy-4-methylthiazol-5-yl)ethyl phosphate => Thiamin monophosphate. 4-Amino-5-hydroxymethyl-2-methylpyrimidine diphosphate + 2-(2-Carboxy-4-methylthiazol-5-yl)ethyl phosphate <=> Thiamin monophosphate + Diphosphate + CO2 (R10712, EC 2.5.1.3). Catalysed by thiamine-phosphate pyrophosphorylase: thiE (DSM104635_00725).
Step 9: Thiamin monophosphate => Thiamin diphosphate. ATP + Thiamin monophosphate <=> ADP + Thiamin diphosphate (R00617, EC 2.7.4.16). Catalysed by thiamine-monophosphate kinase: thiL (DSM104635_02135).

Thiamine salvage pathway, HMP/HET => TMP (module M00899, partly present)
Step 1: 5-(2-Hydroxyethyl)-4-methylthiazole => 4-Methyl-5-(2-phosphooxyethyl)thiazole. Reaction R04448. No gene is listed for this step.
Step 2: New starting compound: 4-Amino-5-hydroxymethyl-2-methylpyrimidine => 4-Amino-2-methyl-5-(phosphooxymethyl)pyrimidine. ATP + 4-Amino-5-hydroxymethyl-2-methylpyrimidine <=> ADP + 4-Amino-2-methyl-5-(phosphooxymethyl)pyrimidine (R03471, EC 2.7.1.49). Catalysed by hydroxymethylpyrimidine/phosphomethylpyrimidine kinase: thiD.
Step 3: 4-Amino-2-methyl-5-(phosphooxymethyl)pyrimidine => 4-Amino-5-hydroxymethyl-2-methylpyrimidine diphosphate. Reaction R04509 (thiD), as in step 7 of module M00895.
Step 4: 4-Amino-5-hydroxymethyl-2-methylpyrimidine diphosphate + 4-Methyl-5-(2-phosphooxyethyl)thiazole => Thiamin monophosphate. 4-Amino-5-hydroxymethyl-2-methylpyrimidine diphosphate + 4-Methyl-5-(2-phosphooxyethyl)thiazole <=> Diphosphate + Thiamin monophosphate (R03223, EC 2.5.1.3). Catalysed by thiamine-phosphate pyrophosphorylase: thiE.

Further reactions
- Thiamin diphosphate => Thiamin triphosphate. Thiamin diphosphate + ADP <=> Thiamin triphosphate + AMP (R11319, EC 2.7.4.3). Catalysed by adenylate kinase: adk (DSM104635_01866).
- D-Glyceraldehyde 3-phosphate + Pyruvate => 1-Deoxy-D-xylulose 5-phosphate. Pyruvate + D-Glyceraldehyde 3-phosphate <=> 1-Deoxy-D-xylulose 5-phosphate + CO2 (R05636, EC 2.2.1.7). Catalysed by 1-deoxy-D-xylulose-5-phosphate synthase: dxs (DSM104635_02522).
- [Enzyme]-cysteine + L-Cysteine => [Enzyme]-S-sulfanylcysteine. [Enzyme]-cysteine + L-Cysteine <=> [Enzyme]-S-sulfanylcysteine + L-Alanine (R07460, EC 2.8.1.7). Catalysed by cysteine desulfurase: nifS (DSM104635_01928).
